Methylibium petroleiphilum PM1

Carbohydrate-active enzymes of this genome, by CAZy family (locus or protein name [GenBank protein]).
Taxonomy ID: 420662
Lineage: cellular organisms; Bacteria; Pseudomonadati; Pseudomonadota; Betaproteobacteria; Burkholderiales; Sphaerotilaceae; Methylibium; Methylibium petroleiphilum
Glycoside Hydrolases (GH) in 17 proteins; GlycosylTransferases (GT) in 42 proteins; Carbohydrate Esterases (CE) in 3 proteins; Carbohydrate-Binding Modules (CBM) in 3 proteins

GH3
  Mpe_A0655 [ABM93617.1]
GH15
  Mpe_A3791 [ABM96744.1]
GH16
  Mpe_A0724 [ABM93686.1]
GH23
  Mpe_A0518 [ABM93480.1]
  Mpe_A2530 [ABM95485.1]
  Mpe_A2937 [ABM95890.1]
  Mpe_A3295 [ABM96248.1]
GH73
  Mpe_A3065 [ABM96018.1]
GH102
  Mpe_A3470 [ABM96423.1]
GH103
  Mpe_A1242 [ABM94204.1]
GH104
  Mpe_A1848 [ABM94806.1]
GH186
  Mpe_A1791 [ABM94750.1]
  Mpe_A1794 [ABM94753.1]
GHnc
  Mpe_A2378 [ABM95333.1]
  Mpe_B0060 [ABM96839.1]
  Mpe_B0379 [ABM97154.1]
  Mpe_A1861 [ABM94819.1]
GT2
  Mpe_A0604 [ABM93566.1]
  Mpe_A0611 [ABM93573.1]
  Mpe_A0613 [ABM93575.1]
  Mpe_A0614 [ABM93576.1]
  Mpe_A0722 [ABM93684.1]
  Mpe_A0726 [ABM93688.1]
  Mpe_A0735 [ABM93697.1]
  Mpe_A1328 [ABM94290.1]
  Mpe_A1793 [ABM94752.1]
  Mpe_A2725 [ABM95679.1]
  Mpe_A2769 [ABM95723.1]
  Mpe_A2771 [ABM95725.1]
GT4
  Mpe_A0603 [ABM93565.1]
  Mpe_A0616 [ABM93578.1]
  Mpe_A0734 [ABM93696.1]
  Mpe_A0741 [ABM93703.1]
  Mpe_A1051 [ABM94012.1]
  Mpe_A1453 [ABM94415.1]
  Mpe_A2727 [ABM95681.1]
  Mpe_A2765 [ABM95719.1]
  Mpe_A2768 [ABM95722.1]
  Mpe_A3011 [ABM95964.1]
  Mpe_A3474 [ABM96427.1]
GT9
  Mpe_A2764 [ABM95718.1]
  Mpe_A3550 [ABM96503.1]
GT19
  Mpe_A1967 [ABM94925.1]
GT20
  Mpe_A3790 [ABM96743.1]
GT25
  Mpe_A0728 (possible fragment) [ABM93690.1]
GT26
  Mpe_A1055 [ABM94016.1]
GT28
  Mpe_A0462 [ABM93424.1]
GT30
  Mpe_A2140 [ABM95096.1]
GT51
  Mpe_A0143 [ABM93105.1]
  Mpe_A3114 [ABM96067.1]
  Mpe_A3202 [ABM96155.1]
GT104
  Mpe_A1961 [ABM94919.1]
GT107
  Mpe_A0612 [ABM93574.1]
GT119
  Mpe_A0461 [ABM93423.1]
  Mpe_A0079 [ABM93041.1]
GT121
  Mpe_A0063 (RfaL) [ABM93025.1]
GTnc
  Mpe_A0723 [ABM93685.1]
  Mpe_A0733 [ABM93695.1]
  Mpe_A1057 (probable fragment) [ABM94018.1]
CE4
  Mpe_A0777 [ABM93739.1]
  Mpe_A1323 [ABM94285.1]
CE11
  Mpe_A0468 [ABM93430.1]
CBM50
  Mpe_A0282 [ABM93244.1]
  Mpe_A0662 [ABM93624.1]
  Mpe_A1254 [ABM94216.1]